Alanine and Aspartate Metabolism in Bifidobacterium saguini DSM 23967
Subsystem of EMBL GEMs Bifidobacterium saguini DSM 23967, a genome-scale metabolic model of Bifidobacterium saguini DSM 23967. It holds 6 reactions and 10 genes.
The model file names no subsystems; reactions are grouped by the subsystem or pathway that their identifiers have in BiGG, VMH, KEGG or MetaCyc, so a group may be only a fragment of its pathway.

1. Alanine racemase (ALAR), EC 5.1.1.1
   L-Alanine <=> D-Alanine  (cytosol)
   Genes: WP_033889561.1

2. L-alanine transaminase (ALATA_L), EC 2.6.1.2
   2-Oxoglutarate + L-Alanine <=> L-Glutamate + Pyruvate  (cytosol)
   Genes: WP_033890540.1 or WP_033891358.1 or WP_081890061.1

3. Aspartate transaminase (ASPTA), EC 2.6.1.1
   2-Oxoglutarate + L-Aspartate <=> L-Glutamate + Oxaloacetate  (cytosol)
   Genes: WP_033891275.1 or WP_033891358.1 or WP_051917269.1 or WP_081889938.1 or WP_081890061.1

4. Aspartate semialdehyde dehydrogenase  irreversible (ASADi), EC 1.2.1.11
   4-Phospho-L-aspartate + H+ + NADPH => L-Aspartate 4-semialdehyde + NADP+ + Phosphate  (cytosol)
   Genes: WP_033890740.1

5. Asparagine synthase (glutamine-hydrolysing) (ASNS1), EC 6.3.5.4
   L-Aspartate + ATP + L-Glutamine + H2O => AMP + L-Asparagine + L-Glutamate + H+ + Diphosphate  (cytosol)
   Genes: WP_033889593.1

6. L-aspartase (ASPT), EC 4.3.1.1
   L-Aspartate => Fumarate + Ammonium  (cytosol)
   Genes: WP_081890018.1

Genes: WP_033889561.1, WP_033890540.1, WP_033891358.1, WP_081890061.1, WP_033890740.1, WP_033889593.1, WP_081890018.1, WP_033891275.1, WP_051917269.1, WP_081889938.1